violdelphin biosynthesis

Organism: Dioscorea rotundata
Source: DrotundataCyc enzyme list, placed on PMN pathways by enzyme name (computationally predicted pathway/genome database)

Reaction steps:
1. UDP-β-L-rhamnose + delphinidin-3-O-β-D-glucoside => delphinidin 3-rutinoside + UDP + H+ (EC 2.4.1.-; RXN-15350)
   no enzyme is linked to this step in the database
2. delphinidin 3-rutinoside + 1-O-4-hydroxybenzoyl-β-D-glucose => delphinidin 3-O-rutinoside-7-O-glucoside + 4-hydroxybenzoate (EC 2.4.1.-; RXN-15351)
   no enzyme is linked to this step in the database
3. delphinidin 3-O-rutinoside-7-O-glucoside + 1-O-4-hydroxybenzoyl-β-D-glucose => delphinidin 3-O-rutinoside-7-O-(6-O-(p-hydroxybenzoyl)-glucoside) + D-glucopyranose (EC 2.3.1.-; RXN-15352)
   enzyme: delphinidin3-rutinoside 7-glucoside acyltransferase, encoded by DRNTG_10147, DRNTG_10148, DRNTG_24301, DRNTG_20365, DRNTG_20370, DRNTG_20372, DRNTG_20373, DRNTG_30840, DRNTG_30841, DRNTG_30842, DRNTG_30843, DRNTG_30844
4. delphinidin 3-O-rutinoside-7-O-(6-O-(p-hydroxybenzoyl)-glucoside) + 1-O-4-hydroxybenzoyl-β-D-glucose => delphinidin 3-O-rutinoside-7-O-(6-O-(4-O-(glucosyl)-oxybenzoyl)-glucoside) + 4-hydroxybenzoate + H+ (EC 2.4.1.-; RXN-15353)
   no enzyme is linked to this step in the database
5. delphinidin 3-O-rutinoside-7-O-(6-O-(4-O-(glucosyl)-oxybenzoyl)-glucoside) + 1-O-4-hydroxybenzoyl-β-D-glucose => violdelphin + D-glucopyranose (EC 2.3.1.-; RXN-15354)
   enzyme: delphinidin 3-O-rutinoside-7-O-(6-O-(4-O-(glucosyl)-oxybenzoyl)-glucoside acyltransferase, encoded by DRNTG_10147, DRNTG_10148, DRNTG_24301, DRNTG_20365, DRNTG_20370, DRNTG_20372, DRNTG_20373, DRNTG_30840, DRNTG_30841, DRNTG_30842, DRNTG_30843, DRNTG_30844

Genes (12): DRNTG_10147, DRNTG_10148, DRNTG_24301, DRNTG_20365, DRNTG_20370, DRNTG_20372, DRNTG_20373, DRNTG_30840, DRNTG_30841, DRNTG_30842, DRNTG_30843, DRNTG_30844

Identifier: PWY-7458
Pathway class: Anthocyanin Biosynthesis
Linked pathways: delphinidin-3-O-β-D-glucoside -> anthocyanin biosynthesis (delphinidin 3-O-glucoside)
Expected taxonomic range: Magnoliopsida
Expected taxonomic range: Magnoliopsida
References: PMID 19554240, 7763601, 17174991, 12353624, 20971893, 22673029, 24179131

Summary (from the reference record of this pathway):
The occurrence of 7-polyacylated anthocyanins as the main pigments inducing blue color(s) in flowers has been reported from various plant families [PMID 19554240]. Many of them are delphinidin derivatives which have been found in the Campanulaceae family, for instance violdelphin (this pathway) [PMID 7763601], campanin [PMID 7763601] and platyconin but also in the Asteracea family where cinerarin dominates and the Goodeniaceae family with Leschenaultia blue anthocyanin 1 as the principal blue flower pigment [PMID 17174991]. The formation and color depth of the blue hues depend on the developmental stage of the sepals during anthesis [PMID 12353624] or the genetic constitution of the plants which in turn reflects the activation and specificities of the involved enzymes. The formation of delphinidin 3-O-rutinoside from delphinidin-3-O-β-D-glucoside is considered the first committed step in the violdelphin biosynthesis followed by the crucial step of the 7-O-glucosylation of the delphinidin 3-rutinoside to yield delphinidin 3-O-rutinoside-7-O-glucoside [PMID 20971893, 22673029]. The anthocyanin 3,7-diglucosides are also the initial point for the biosynthesis of pigments other than delphinidin derivatives (see cyanidin 3,7-diglucoside polyacylation biosynthesis). The noteworthiness of this pathway is the utilization of one acyl-glucose donor, i.e. 1-O-4-hydroxybenzoyl-β-D-glucose by both glucosyltransferases and acetyltransferases which further furnish the delphinidin 7-O-side chain. The donor provides both glucosyl- and p-hydroxybenzoyl groups and in doing so serves as a zwitter donor in the violdelphin biosynthesis [PMID 24179131]. The two acylation steps in the pathway, i.e. the conversion of delphinidin 3-O-rutinoside-7-O-glucoside to delphinidin 3-O-rutinoside-7-O-(6-O-(p-hydroxybenzoyl)-glucoside) and delphinidin 3-O-rutinoside-7-O-(6-O-(4-O-(glucosyl)-oxybenzoyl)-glucoside) to violdelphin have been demonstrated in crude extracts from sepals of Delphinium grandiflorum. Although the cDNA (SCPL2) for the acyl-glucose dependent anthocyanin glucoside(s) acyltransferase was obtained the expression in an recombinant organism failed but its molecular function could be confirmed in vivo in white Delphinium varieties where the gene was absent [PMID 24179131]. Two cDNA's encoding for the acyl-glucose dependent anthocyanin 7-O-(6-O-(p-hydroxybenzoyl)-glucoside) glucosyltransferase catalyzing the conversion of delphinidin 3-O-rutinoside-7-O-(6-O-(p-hydroxybenzoyl)-glucoside) to delphinidin 3-O-rutinoside-7-O-(6-O-(4-O-(glucosyl)-oxybenzoyl)-glucoside) were also isolated, expressed in E. coli and biochemically identified. Both, glucosyltransferase and acyltransferase were localized to the vacuole which coincides with the localization of violdelphin [PMID 24179131] and the occurrence of other enzymes of the pathway [PMID 20971893, 22673029].
